Organism: Hermanssonia centrifuga. Proteins placed by automatic annotation (unreviewed entries).

Member: tRNA carboxymethyluridine synthase (EC 2.3.1.311). Genes: PHLCEN_2v7780 (A0A2R6NVI0), EW026_g1089 (A0A4S4KSL4)
  uridine(34) in tRNA + acetyl-CoA + S-adenosyl-L-methionine + H2O = 5-(carboxymethyl)uridine(34) in tRNA + 5'-deoxyadenosine + L-methionine + CoA + 2 H(+) [RHEA:61020]
Other members. Genes: PHLCEN_2v10603 (A0A2R6NMR8), PHLCEN_2v8852 (A0A2R6NSN5), PHLCEN_2v4021 (A0A2R6Q5I7), PHLCEN_2v3710 (A0A2R6QED2), PHLCEN_2v3256 (A0A2R6QUJ5), PHLCEN_2v2012 (A0A2R6RQD3), PHLCEN_2v780 (A0A2R6S523), EW026_g8319 (A0A4S4K4K9), EW026_g8221 (A0A4S4K528), EW026_g8320 (A0A4S4K5K5), EW026_g6757 (A0A4S4KA03), NCS6 (EW026_g2812, A0A4S4KN47), EW026_g687 (A0A4S4KUF5)

Pathway: 5-methoxycarbonylmethyl-2-thiouridine-tRNA biosynthesis (trna modification) in Hermanssonia centrifuga.
